One subsystem of EMBL GEMs Pseudonocardia autotrophica DSM 43083, a genome-scale metabolic model of Pseudonocardia autotrophica DSM 43083: 4 reactions and 5 genes.
The model file names no subsystems; reactions are grouped by the subsystem or pathway that their identifiers have in BiGG, VMH, KEGG or MetaCyc, so a group may be only a fragment of its pathway.

- Nicotinamide adenine dinucleotide + R R 2 3 Butanediol <=> H+ + Nicotinamide adenine dinucleotide - reduced + R Acetoin in the cytosol. R R  butanediol dehydrogenase (EC 1.1.1.4), encoded by WP_073574678.1.
- Nicotinamide adenine dinucleotide + R Acetoin => H+ + Nicotinamide adenine dinucleotide - reduced + Diacetyl in the cytosol. Acetoin dehydrogenase (EC 1.1.1.303), encoded by WP_073576976.1.
- Nicotinamide adenine dinucleotide phosphate + R Acetoin => H+ + Nicotinamide adenine dinucleotide phosphate - reduced + Diacetyl in the cytosol. Acetoin dehydrogenase, encoded by WP_073576976.1.
- CO2 + H2O <=> H+ + Bicarbonate in the cytosol. HCO3 equilibration reaction (EC 4.2.1.1), encoded by WP_073573905.1 or WP_073574341.1 or WP_083658862.1 (can also be spontaneous).

Genes: WP_073576976.1, WP_073574678.1, WP_073573905.1, WP_073574341.1, WP_083658862.1

Subsystem: Butanoate metabolism